Organism: Blautia pseudococcoides. Proteins placed by automatic annotation (unreviewed entries).

Member: purine-nucleoside phosphorylase (EC 2.4.2.1). Genes: A4V09_00425 (A0A1C7I6A3)
  a purine 2'-deoxy-D-ribonucleoside + phosphate = a purine nucleobase + 2-deoxy-alpha-D-ribose 1-phosphate [RHEA:36431]

Pathway: purine nucleoside salvage (purine metabolism) in Blautia pseudococcoides.
